RNA processing > organelle machinery > RNA modification > C-to-U RNA editing > PPR-type RNA editing factor activities > RNA editing factor (REME1)
Miscanthus sinensis, MapMan bin assignment (PLAZA 5.0)

Identifier: 16.11.3.3.4.23
Parent bin: RNA processing > organelle machinery > RNA modification > C-to-U RNA editing > PPR-type RNA editing factor activities

Genes assigned to this bin (2):
- Misin07G231800
- Misin07G232200
